MapMan bin: Protein translocation > nucleus > nucleocytoplasmic transport > nuclear pore complex (NPC) > transmembrane ring > nucleoporin (NDC1)
Species: Magnolia biondii
Database: MapMan bin assignment (PLAZA 5.0)
Identifier: 23.5.1.1.4.2
Parent bin: Protein translocation > nucleus > nucleocytoplasmic transport > nuclear pore complex (NPC) > transmembrane ring

Genes assigned to this bin (3):
- MBI06_g21907_MAGBIO
- MBI06_g39886_MAGBIO
- MBI06_g43804_MAGBIO
